Organism: Halopelagius inordinatus. Proteins placed by automatic annotation (unreviewed entries).

Member: pyridoxal 5'-phosphate synthase (glutamine hydrolyzing) (EC 4.3.3.6). Genes: pdxS (SAMN04488063_2344, A0A1I2SPP8)
  aldehydo-D-ribose 5-phosphate + D-glyceraldehyde 3-phosphate + L-glutamine = pyridoxal 5'-phosphate + L-glutamate + phosphate + 3 H2O + H(+) [RHEA:31507]
Member: pyridoxal 5'-phosphate synthase (glutamine hydrolyzing) (EC 4.3.3.6); glutaminase (EC 3.5.1.2). Genes: pdxT (SAMN04488063_0530, A0A1I2M7F8)
  aldehydo-D-ribose 5-phosphate + D-glyceraldehyde 3-phosphate + L-glutamine = pyridoxal 5'-phosphate + L-glutamate + phosphate + 3 H2O + H(+) [RHEA:31507]
  L-glutamine + H2O = L-glutamate + NH4(+) [RHEA:15889]

Pathway: pyridoxal 5'-phosphate biosynthesis (cofactor biosynthesis) in Halopelagius inordinatus.
